A KEGG organism pathway
Organism: Salinimonas iocasae (Prokaryotes > Bacteria > other Gammaproteobacteria > Salinimonas)
Projected from a reference pathway through KEGG orthologs, so not all of it need apply to this organism.

Reaction sequence 1 (genes listed for only part of it):
1) L-Glutamate => 4-Aminobutanoate. L-Glutamate <=> 4-Aminobutanoate + CO2 (R00261, EC 4.1.1.15). Catalysed by glutamate decarboxylase: panP (FBQ74_01990).
2) 4-Aminobutanoate <=> Succinate semialdehyde. Reaction R01648 or R10178. No gene is listed for this step.
3) Succinate semialdehyde => Succinate. Succinate semialdehyde + NAD+ + H2O <=> Succinate + NADH + H+ (R00713, EC 1.2.1.16). Catalysed by succinate-semialdehyde dehydrogenase / glutarate-semialdehyde dehydrogenase: FBQ74_16600. Alternatively: Succinate semialdehyde + NADP+ + H2O <=> Succinate + NADPH + H+ (R00714, EC 1.2.1.16, 1.2.1.79). Catalysed by succinate-semialdehyde dehydrogenase / glutarate-semialdehyde dehydrogenase: FBQ74_16600.

Reaction sequence 2 (genes listed for only part of it):
1) Acetyl-CoA <=> Acetoacetyl-CoA. 2 Acetyl-CoA <=> CoA + Acetoacetyl-CoA (R00238, EC 2.3.1.9). Catalysed by acetyl-CoA C-acetyltransferase: FBQ74_10040.
2) Acetoacetyl-CoA + Acetyl-CoA => (S)-3-Hydroxy-3-methylglutaryl-CoA. Reaction R01978. No gene is listed for this step.
3) (S)-3-Hydroxy-3-methylglutaryl-CoA => Acetoacetate + Acetyl-CoA. (S)-3-Hydroxy-3-methylglutaryl-CoA <=> Acetyl-CoA + Acetoacetate (R01360, EC 4.1.3.4). Catalysed by hydroxymethylglutaryl-CoA lyase: FBQ74_10070.
4) Acetoacetate <=> (R)-3-Hydroxybutanoate. (R)-3-Hydroxybutanoate + NAD+ <=> Acetoacetate + NADH + H+ (R01361, EC 1.1.1.30). Catalysed by 3-hydroxybutyrate dehydrogenase: FBQ74_10975.
5) From the product of step 3: Acetoacetate => Acetone. Reaction R01366. No gene is listed for this step.

Further reactions:
- Acetoacetate <=> Acetoacetyl-CoA. Succinyl-CoA + Acetoacetate <=> Succinate + Acetoacetyl-CoA (R00410, EC 2.8.3.5). Catalysed by 3-oxoacid CoA-transferase subunit A: FBQ74_08430; 3-oxoacid CoA-transferase subunit B: FBQ74_08435.
- Succinate <=> Fumarate. Quinone + Succinate <=> Hydroquinone + Fumarate (R02164, EC 1.3.5.1). Catalysed by succinate dehydrogenase flavoprotein subunit: sdhA (FBQ74_08795); succinate dehydrogenase iron-sulfur subunit: FBQ74_08790; succinate dehydrogenase cytochrome b subunit: sdhC (FBQ74_08805); succinate dehydrogenase membrane anchor subunit: sdhD (FBQ74_08800).
- Pyruvate => (S)-2-Acetolactate. (S)-2-Acetolactate + CO2 <=> 2 Pyruvate (R00226, EC 2.2.1.6). Catalysed by acetolactate synthase I/II/III large subunit: FBQ74_01700, FBQ74_15375; acetolactate synthase I/III small subunit: ilvN (FBQ74_15370).
- Crotonoyl-CoA => Butanoyl-CoA. Butanoyl-CoA + NAD+ <=> Crotonoyl-CoA + NADH + H+ (R01171, EC 1.3.1.44). Catalysed by enoyl-[acyl-carrier protein] reductase / trans-2-enoyl-CoA reductase (NAD+): FBQ74_02750.
- Crotonoyl-CoA <=> (S)-3-Hydroxybutanoyl-CoA. (S)-3-Hydroxybutanoyl-CoA <=> Crotonoyl-CoA + H2O (R03026, EC 4.2.1.17). Catalysed by 3-hydroxyacyl-CoA dehydrogenase / enoyl-CoA hydratase / 3-hydroxybutyryl-CoA epimerase: fadJ (FBQ74_11770); 3-hydroxyacyl-CoA dehydrogenase / enoyl-CoA hydratase / 3-hydroxybutyryl-CoA epimerase / enoyl-CoA isomerase: fadB (FBQ74_14845).
- (S)-3-Hydroxybutanoyl-CoA <=> Acetoacetyl-CoA. (S)-3-Hydroxybutanoyl-CoA + NAD+ <=> Acetoacetyl-CoA + NADH + H+ (R01975, EC 1.1.1.35). Catalysed by 3-hydroxyacyl-CoA dehydrogenase / enoyl-CoA hydratase / 3-hydroxybutyryl-CoA epimerase: fadJ; 3-hydroxyacyl-CoA dehydrogenase / enoyl-CoA hydratase / 3-hydroxybutyryl-CoA epimerase / enoyl-CoA isomerase: fadB.
- (S)-3-Hydroxybutanoyl-CoA <=> (R)-3-Hydroxybutanoyl-CoA (R03276, EC 5.1.2.3). Catalysed by 3-hydroxyacyl-CoA dehydrogenase / enoyl-CoA hydratase / 3-hydroxybutyryl-CoA epimerase: fadJ; 3-hydroxyacyl-CoA dehydrogenase / enoyl-CoA hydratase / 3-hydroxybutyryl-CoA epimerase / enoyl-CoA isomerase: fadB.
- (R)-3-Hydroxybutanoyl-CoA <=> Acetoacetyl-CoA. (R)-3-Hydroxybutanoyl-CoA + NADP+ <=> Acetoacetyl-CoA + NADPH + H+ (R01977, EC 1.1.1.36). Catalysed by acetoacetyl-CoA reductase: phbB (FBQ74_15815).
- (R)-3-Hydroxybutanoyl-CoA <=> Poly-beta-hydroxybutyrate. n (R)-3-Hydroxybutanoyl-CoA <=> Poly-beta-hydroxybutyrate + n CoA (R04254, EC 2.3.1.304). Catalysed by poly[(R)-3-hydroxyalkanoate] polymerase subunit PhaC: phaC (FBQ74_15780).
- Poly-beta-hydroxybutyrate <=> (R)-3-((R)-3-Hydroxybutanoyloxy)butanoate. Poly-beta-hydroxybutyrate + H2O <=> Poly[(R)-3-hydroxybutanoate]x + (R)-3-((R)-3-Hydroxybutanoyloxy)butanoate (R05118, EC 3.1.1.75). Catalysed by poly(3-hydroxybutyrate) depolymerase: phaZ (FBQ74_15805).
- Glutaconyl-1-CoA => Crotonoyl-CoA. Glutaconyl-1-CoA <=> Crotonoyl-CoA + CO2 (R03028, EC 1.3.8.6, 7.2.4.5). Catalysed by carboxybiotin decarboxylase: FBQ74_12350.

Compounds on the reference map, across all species:
Pyruvate; Acetyl-CoA; L-Glutamate; 2-Oxoglutarate; Succinate; Succinyl-CoA; Fumarate; Methanol; Butanoyl-CoA; Acetoacetate; Acetone; Succinate semialdehyde; Butanoic acid; Acetoacetyl-CoA; 4-Aminobutanoate; (S)-3-Hydroxy-3-methylglutaryl-CoA; (R)-Malate; Diacetyl; (R)-Acetoin; Crotonoyl-CoA; 4-Hydroxybutanoic acid; (R)-3-Hydroxybutanoate; (S)-3-Hydroxybutanoyl-CoA; Maleic acid; Butanal; (S)-Acetoin; Propan-2-ol; Vinylacetyl-CoA; Glutaconyl-1-CoA; Butanoylphosphate; 2-Hydroxyglutarate; (R,R)-Butane-2,3-diol; (S,S)-Butane-2,3-diol; 2-Hydroxyglutaryl-CoA; (R)-3-Hydroxybutanoyl-CoA; (R)-3-((R)-3-Hydroxybutanoyloxy)butanoate; (S)-2-Acetolactate; 1-Butanol; Poly-beta-hydroxybutyrate; 3-Butynoate; 3-Butyn-1-al; 3-Butyn-1-ol; 4-Hydroxybutyryl-CoA; Methyl acetate; meso-2,3-Butanediol; Propane; Butane

The pathway described above: Butanoate metabolism - Salinimonas iocasae
KEGG pathway salk00650
Class: Metabolism > Carbohydrate metabolism

Related pathways:
- Glycolysis / Gluconeogenesis; Citrate cycle (TCA cycle); Alanine, aspartate and glutamate metabolism; Arginine and proline metabolism; Pyruvate metabolism; Vitamin B6 metabolism
